Organism: Olea europaea var. sylvestris

Inferred computationally, by protein orthology, from the curated rice pathway; names of forms and residue numbers follow that pathway's proteins.

Steps:

1. thiosulfate+hydrogen cyanide->sulfite+thiocyanate
Inputs: HCN + thiosulfate
Outputs: H2SO3 + thiocyanate
Location: cytosol
Catalyst: Homologues of thiosulfate sulfurtransferase, thiosulfate-cyanide sulfurtransferase activity (EC 2.8.1.1)
Where:
  HCN = hydrogen cyanide
  H2SO3 = sulfurous acid
  Homologues of thiosulfate sulfurtransferase = any of OE9A120292, OE9A059382, OE9A106063

Participating genes (3): OE9A059382, OE9A106063, OE9A120292

These steps make up the pathway: Thiosulfate disproportionation III (rhodanese)
Plant Reactome R-OES-1119581; GO: sulfur compound metabolic process (GO:0006790)

Part of: Inorganic nutrients metabolism